A KEGG organism pathway
Organism: Desulfomicrobium orale (Prokaryotes > Bacteria > Thermodesulfobacteriota > Desulfomicrobium)
Genes are placed on KEGG's reference pathway by orthology. The organism may not use every step.

## Genes
AXF15_05425: hypothetical protein [K02453]
AXF15_05380: hypothetical protein [K02455]
AXF15_05385: type II secretion system protein GspG [K02456]
AXF15_05405: hypothetical protein [K02460]
AXF15_03495: secretion system protein E [K02454; EC 7.4.2.8]
AXF15_02560: type II secretion system protein GspE [K02454; EC 7.4.2.8]
AXF15_08050: preprotein translocase subunit SecD [K03072]
AXF15_08055: preprotein translocase subunit SecF [K03074]
AXF15_01090: preprotein translocase subunit SecE [K03073]
AXF15_07610: preprotein translocase subunit SecG [K03075]
AXF15_00930: preprotein translocase subunit SecY [K03076]
AXF15_08045: preprotein translocase subunit YajC [K03210]
AXF15_03310: hypothetical protein [K03217]
secA (AXF15_06530): preprotein translocase subunit SecA [K03070; EC 7.4.2.8]
AXF15_08455: signal recognition particle-docking protein FtsY [K03110]
AXF15_06460: signal recognition particle [K03106; EC 3.6.5.4]
AXF15_11365: preprotein translocase subunit TatA [K03116]
AXF15_12685: preprotein translocase subunit TatA [K03117]
AXF15_12680: preprotein translocase subunit TatC [K03118]
AXF15_12400: conjugal transfer protein TraG [K03205; EC 7.4.2.8]
AXF15_09905: conjugal transfer protein TraG [K03205; EC 7.4.2.8]

This pathway is Bacterial secretion system - Desulfomicrobium orale.
KEGG pathway doa03070
Class: Environmental Information Processing > Membrane transport
